Cyproheptadine H1 Antihistamine Neurological Sleep Action Pathway (SMP0145413, PW147082)

Organism: Homo sapiens
Category: Drug Action

Summary:
Cyproheptadine is an ethanolamine class H1 antihistamine used to treat insomnia and allergy symptoms such as hay fever and hives. It is also used with pyridoxine in the treatment of nausea and vomiting in pregnancy. H1-antihistamines interfere with the agonist action of histamine at the H1 receptor and are administered to attenuate inflammatory process in order to treat conditions such as allergic rhinitis, allergic conjunctivitis, and urticaria. Wakefulness is regulated by histamine in the tuberomammillary nucleus, a part of the hypothalamus. Histidine is decarboxylated into histamine in the neuron. Histamine is transported into synaptic vesicles by a monoamine transporter then released into the synapse. Normally histamine would activate the H1 histamine receptor on the post-synaptic neuron in the tuberomammillary nucleus. Cyproheptadine inhibits the H1 histamine receptor, preventing the depolarization of the post-synaptic neuron. This prevents the wakefulness signal from being sent to the major areas of the brain, causing sleepiness.

Reactions among these elements:
1. L-Histidine => Histamine + Carbon dioxide; catalyst: Histidine decarboxylase (HDC)

Proteins:
Histamine H1 receptor (HRH1, P35367); Synaptic vesicular amine transporter (SLC18A2, Q05940); Voltage-dependent calcium channel subunit alpha-2/delta-1 (CACNA2D1, P54289); Voltage-dependent calcium channel subunit alpha-2/delta-2 (CACNA2D2, Q9NY47); Voltage-dependent N-type calcium channel subunit alpha-1B (CACNA1B, Q00975); Histidine decarboxylase (HDC, P19113)

Compounds and other labels in the diagram:
Calcium; Carbon dioxide; Cyproheptadine; Histamine; Inhibition; L-Histidine; Pyridoxal 5'-phosphate

References:
PMID 29126136, PMID 17139284, PMID 17016423, PMID 15530639, PMID 2216786, PMID 1768863, PMID 1425659, PMID 8095030, PMID 8245983, PMID 7905859, PMID 8280179, PMID 8003029, PMID 7925364, PMID 1309651, PMID 15489334, PMID 8107964